AGORA2 Clostridium innocuum I46: Butanoate metabolism
Organism: Clostridium innocuum I46
10 reactions and 6 genes.

- 4-Hydroxybutanoate + Nicotinamide adenine dinucleotide <=> proton + Nicotinamide adenine dinucleotide - reduced + Succinic semialdehyde in the cytosol. 4-Hydroxybutanoate:NAD+ oxidoreductase (EC 1.1.1.61), encoded by Clostridium_innocuum_I46__.RAST.CDS.1901.
- Acetoacetyl-CoA + Acetate <=> Acetoacetate + Acetyl-CoA in the cytosol. Acetyl-CoA:acetoacetyl-CoA transferase, reversible (EC 2.8.3.8), encoded by unknown gene and (Clostridium_innocuum_I46__.RAST.CDS.3789 or Clostridium_innocuum_I46__.RAST.CDS.595).
- Acetate + Butanoyl-CoA <=> Acetyl-CoA + Butyrate in the cytosol. Acetyl-CoA:butyrate-CoA transferase, reversible (EC 2.8.3.8), encoded by (Clostridium_innocuum_I46__.RAST.CDS.3789 or Clostridium_innocuum_I46__.RAST.CDS.595) and unknown gene.
- ATP + Butyrate <=> ADP + Butanoyl phosphate in the cytosol. Butyrate kinase, reversible (EC 2.7.2.7), no gene assigned.
- Butanoyl-CoA + hydrogenphosphate <=> Butanoyl phosphate + Coenzyme A in the cytosol. Phosphate butyryltransferase (EC 2.3.1.19), no gene assigned.
- crotonoyl-CoA(4-) + proton + Nicotinamide adenine dinucleotide - reduced => Butanoyl-CoA + Nicotinamide adenine dinucleotide in the cytosol. acyl-CoA dehydrogenase (butanoyl-CoA), encoded by Clostridium_innocuum_I46__.RAST.CDS.2240 or Clostridium_innocuum_I46__.RAST.CDS.590.
- crotonoyl-CoA(4-) + Oxidized ferredoxin + 2 proton + 2 Nicotinamide adenine dinucleotide - reduced <=> Butanoyl-CoA + Reduced ferredoxin + 2 Nicotinamide adenine dinucleotide in the cytosol. Conversion of crotonoyl-CoA to butyryl-CoA by Bcd-Etf complex, no gene assigned.
- Reduced ferredoxin [cytosol] + Nicotinamide adenine dinucleotide [cytosol] <=> Oxidized ferredoxin [cytosol] + proton [extracellular space] + Nicotinamide adenine dinucleotide - reduced [cytosol]. Ferredoxin:NAD oxidoreductase, generating a proton motive force (EC 1.18.1.3), no gene assigned.
- Acetoacetyl-CoA + proton + Nicotinamide adenine dinucleotide phosphate - reduced => (S)-3-hydroxybutanoyl-CoA(4-) + Nicotinamide adenine dinucleotide phosphate in the cytosol. acetoacetyl-CoA reductase reversible, encoded by Clostridium_innocuum_I46__.RAST.CDS.593.
- (S)-3-hydroxybutanoyl-CoA(4-) <=> (R)-3-hydroxybutanoyl-CoA(4-) in the cytosol. (S)-3-Hydroxybutanoyl-coa[c] 3-epimerase (EC 5.1.2.3), no gene assigned.

Genes: Clostridium_innocuum_I46__.RAST.CDS.1901, Clostridium_innocuum_I46__.RAST.CDS.3789, Clostridium_innocuum_I46__.RAST.CDS.595, Clostridium_innocuum_I46__.RAST.CDS.2240, Clostridium_innocuum_I46__.RAST.CDS.590, Clostridium_innocuum_I46__.RAST.CDS.593